Regulon: ORGLA07G0256600 targets
Species: Oryza glaberrima
Database: PlantRegMap
Method: promoter motif matches that lie in conserved elements or pass the FunTFBS conservation filter

Targets with a functional binding site (FunTFBS) (32):
ORGLA09G0117300, EPlOGLG00000013424, ORGLA02G0289800, ORGLA03G0301600, ORGLA01G0055400, ORGLA04G0165500, EPlOGLG00000033137, ORGLA07G0179400, ORGLA02G0014700, EPlOGLG00000010382, ORGLA01G0325700, ORGLA09G0143600, ORGLA02G0232100, EPlOGLG00000028186, ORGLA12G0095400, ORGLA07G0028900, ORGLA08G0174000, ORGLA09G0028300, ORGLA01G0196700, ORGLA12G0095700, EPlOGLG00000029960, ORGLA08G0128400, EPlOGLG00000007312, ORGLA05G0028400, EPlOGLG00000018076,
EPlOGLG00000026578, ORGLA03G0324500, Ogl11g0039H06_23, ORGLA10G0113700, EPlOGLG00000015161, EPlOGLG00000015514, EPlOGLG00000029926

Targets with a motif in a conserved element (188):
EPlOGLG00000001028, ORGLA03G0141400, ORGLA11G0189700, ORGLA11G0069800, EPlOGLG00000007173, ORGLA02G0169600, EPlOGLG00000007681, ORGLA07G0036900, ORGLA02G0096900, ORGLA02G0159200, ORGLA05G0082100, ORGLA11G0030700, ORGLA06G0166900, EPlOGLG00000003431, ORGLA01G0282900, ORGLA10G0112000, EPlOGLG00000002345, ORGLA03G0161800, ORGLA03G0077700, ORGLA08G0163500, ORGLA06G0025200, EPlOGLG00000031988, ORGLA01G0333700, ORGLA06G0004500, ORGLA03G0267700,
ORGLA01G0337800, ORGLA03G0338500, ORGLA01G0378400, ORGLA07G0043800, ORGLA01G0083800, ORGLA03G0152100, ORGLA09G0085400, ORGLA02G0336800, ORGLA03G0164900, ORGLA06G0272500, ORGLA03G0157800, ORGLA03G0187300, ORGLA03G0348300, EPlOGLG00000037035, EPlOGLG00000041045, ORGLA06G0236400, ORGLA03G0298400, ORGLA03G0130700, EPlOGLG00000026313, ORGLA01G0073600, ORGLA03G0125500, EPlOGLG00000010444, EPlOGLG00000017839, EPlOGLG00000037062, EPlOGLG00000000036,
EPlOGLG00000021316, EPlOGLG00000029421, EPlOGLG00000040109, EPlOGLG00000010781, EPlOGLG00000010097, ORGLA04G0164800, EPlOGLG00000001474, EPlOGLG00000009451, ORGLA11G0159500, ORGLA01G0224200, ORGLA02G0172400, EPlOGLG00000027476, ORGLA02G0009400, ORGLA03G0072700, ORGLA03G0130300, ORGLA12G0051500, EPlOGLG00000030648, EPlOGLG00000001104, EPlOGLG00000000131, EPlOGLG00000028183, ORGLA07G0095200, ORGLA04G0157200, ORGLA02G0002800, ORGLA07G0156000, ORGLA03G0149600,
EPlOGLG00000037374, ORGLA07G0071100, ORGLA02G0352700, ORGLA01G0378500, EPlOGLG00000025447, EPlOGLG00000003245, EPlOGLG00000013074, EPlOGLG00000040157, ORGLA12G0116100, ORGLA04G0085100, ORGLA01G0358800, EPlOGLG00000028969, ORGLA04G0238400, EPlOGLG00000029427, EPlOGLG00000020987, ORGLA10G0141300, EPlOGLG00000027534, ORGLA03G0311000, ORGLA03G0061000, ORGLA02G0014000, ORGLA03G0102900, ORGLA03G0048400, ORGLA11G0071600, ORGLA01G0334900, ORGLA10G0138500,
ORGLA12G0206700, EPlOGLG00000000105, ORGLA02G0177600, EPlOGLG00000016822, EPlOGLG00000008021, EPlOGLG00000008104, EPlOGLG00000017381, ORGLA01G0231500, ORGLA02G0154500, ORGLA07G0180100, EPlOGLG00000037187, ORGLA10G0118500, ORGLA03G0141300, ORGLA03G0340800, EPlOGLG00000029513, ORGLA12G0203400, ORGLA06G0207600, ORGLA03G0318800, EPlOGLG00000000593, EPlOGLG00000041187, ORGLA01G0245200, EPlOGLG00000000171, EPlOGLG00000011428, ORGLA01G0014300, ORGLA01G0088800,
ORGLA02G0006900, EPlOGLG00000017867, ORGLA01G0170300, ORGLA12G0054000, EPlOGLG00000020177, ORGLA02G0242300, EPlOGLG00000011383, EPlOGLG00000013705, ORGLA03G0153200, EPlOGLG00000015718, ORGLA04G0099800, ORGLA07G0222800, ORGLA02G0283400, ORGLA08G0081200, ORGLA02G0261100, ORGLA03G0352000, ORGLA09G0025000, EPlOGLG00000031962, EPlOGLG00000018705, ORGLA04G0110300, EPlOGLG00000018205, ORGLA02G0074200, ORGLA03G0186500, EPlOGLG00000016163, EPlOGLG00000030224,
ORGLA02G0013800, EPlOGLG00000000058, EPlOGLG00000015167, EPlOGLG00000012506, ORGLA01G0317200, ORGLA06G0093900, ORGLA12G0140900, ORGLA07G0193900, ORGLA05G0217400, ORGLA03G0210800, EPlOGLG00000030191, EPlOGLG00000014699, ORGLA12G0028900, ORGLA04G0263000, ORGLA10G0014700, ORGLA12G0117300, ORGLA11G0122300, EPlOGLG00000018923, EPlOGLG00000015140, ORGLA03G0299100, ORGLA08G0148400, EPlOGLG00000022009, ORGLA12G0201300, ORGLA05G0237600, ORGLA09G0015900,
EPlOGLG00000009867, ORGLA02G0305300, ORGLA02G0169700, ORGLA06G0016300, EPlOGLG00000024413, ORGLA03G0020200, ORGLA01G0088900, ORGLA03G0113000, ORGLA02G0056100, EPlOGLG00000011279, EPlOGLG00000018922, EPlOGLG00000038001, ORGLA05G0130000
